Cellular respiration > oxidative phosphorylation > cytochrome c oxidase complex > accessory assembly components > component COX15
Saccharum spontaneum, MapMan bin assignment (PLAZA 5.0)

Identifier: 2.4.5.2.3
Parent bin: Cellular respiration > oxidative phosphorylation > cytochrome c oxidase complex > accessory assembly components

Genes assigned to this bin (3):
- Sspon.06G0000830-1A
- Sspon.06G0000830-3C
- Sspon.06G0000830-1P
